A KEGG organism pathway
Organism: Corynebacterium hindlerae (Prokaryotes > Bacteria > Actinomycetota > Corynebacterium)
Genes are placed on KEGG's reference pathway by orthology. The organism may not use every step.

Reaction sequence 1
1) Benzoate => (1R,6S)-1,6-Dihydroxycyclohexa-2,4-diene-1-carboxylate. Benzoate + NADH + H+ + Oxygen <=> (1R,6S)-1,6-Dihydroxycyclohexa-2,4-diene-1-carboxylate + NAD+ (R05621, EC 1.14.12.10). Catalysed by benzoate/toluate 1,2-dioxygenase subunit alpha: benA (J5O04_00810); benzoate/toluate 1,2-dioxygenase subunit beta: benB (J5O04_00815); benzoate/toluate 1,2-dioxygenase reductase component: J5O04_00820.
2) (1R,6S)-1,6-Dihydroxycyclohexa-2,4-diene-1-carboxylate => Catechol. (1R,6S)-1,6-Dihydroxycyclohexa-2,4-diene-1-carboxylate + NAD+ <=> Catechol + NADH + CO2 + H+ (R00813, EC 1.3.1.25). Catalysed by dihydroxycyclohexadiene carboxylate dehydrogenase: J5O04_00825.
3) New starting compound: Toluate => cis-1,2-Dihydroxy-4-methylcyclohexa-3,5-diene-1-carboxylate. Toluate + Oxygen + NADH + H+ <=> cis-1,2-Dihydroxy-4-methylcyclohexa-3,5-diene-1-carboxylate + NAD+ (R05290, EC 1.14.12.-). Catalysed by benzoate/toluate 1,2-dioxygenase subunit alpha: benA; benzoate/toluate 1,2-dioxygenase subunit beta: benB; benzoate/toluate 1,2-dioxygenase reductase component: J5O04_00820.
4) cis-1,2-Dihydroxy-4-methylcyclohexa-3,5-diene-1-carboxylate => 4-Methylcatechol. cis-1,2-Dihydroxy-4-methylcyclohexa-3,5-diene-1-carboxylate + NAD+ <=> 4-Methylcatechol + CO2 + NADH + H+ (R05292, EC 1.3.1.67). Catalysed by dihydroxycyclohexadiene carboxylate dehydrogenase: J5O04_00825.
5) New starting compound: o-Toluate => 1,2-Dihydroxy-6-methylcyclohexa-3,5-dienecarboxylate. o-Toluate + Oxygen + NADH + H+ <=> 1,2-Dihydroxy-6-methylcyclohexa-3,5-dienecarboxylate + NAD+ (R05428, EC 1.14.12.-). Catalysed by benzoate/toluate 1,2-dioxygenase subunit alpha: benA; benzoate/toluate 1,2-dioxygenase subunit beta: benB; benzoate/toluate 1,2-dioxygenase reductase component: J5O04_00820.
6) 1,2-Dihydroxy-6-methylcyclohexa-3,5-dienecarboxylate => 2,3-Dihydroxytoluene. 1,2-Dihydroxy-6-methylcyclohexa-3,5-dienecarboxylate + NAD+ <=> 2,3-Dihydroxytoluene + NADH + CO2 + H+ (R05314, EC 1.3.1.68). Catalysed by dihydroxycyclohexadiene carboxylate dehydrogenase: J5O04_00825.
7) New starting compound: m-Methylbenzoate => 1,6-Dihydroxy-5-methylcyclohexa-2,4-dienecarboxylate. m-Methylbenzoate + NADH + Oxygen + H+ <=> 1,6-Dihydroxy-5-methylcyclohexa-2,4-dienecarboxylate + NAD+ (R05665, EC 1.14.12.-). Catalysed by benzoate/toluate 1,2-dioxygenase subunit alpha: benA; benzoate/toluate 1,2-dioxygenase subunit beta: benB; benzoate/toluate 1,2-dioxygenase reductase component: J5O04_00820.
8) 1,6-Dihydroxy-5-methylcyclohexa-2,4-dienecarboxylate => 2,3-Dihydroxytoluene. 1,6-Dihydroxy-5-methylcyclohexa-2,4-dienecarboxylate + NAD+ <=> 2,3-Dihydroxytoluene + CO2 + NADH + H+ (R05309, EC 1.3.1.-). Catalysed by dihydroxycyclohexadiene carboxylate dehydrogenase: J5O04_00825.

Further reactions
  2-Hydroxy-2,4-pentadienoate => 4-Hydroxy-2-oxopentanoate. 2-Hydroxy-2,4-pentadienoate + H2O <=> 4-Hydroxy-2-oxopentanoate (R02601, EC 4.2.1.80). Catalysed by 2-keto-4-pentenoate hydratase: J5O04_05640.
  4-Hydroxy-2-oxopentanoate => Pyruvate + Acetaldehyde. Acetaldehyde + Pyruvate <=> 4-Hydroxy-2-oxopentanoate (R00750, EC 4.1.3.39). Catalysed by 4-hydroxy 2-oxovalerate aldolase: dmpG (J5O04_05650).
  Acetaldehyde <=> Acetyl-CoA. Acetaldehyde + CoA + NAD+ <=> Acetyl-CoA + NADH + H+ (R00228, EC 1.2.1.10). Catalysed by acetaldehyde dehydrogenase: J5O04_05645.
  Toluate => cis-1,2-Dihydroxy-4-methylcyclohexa-3,5-diene-1-carboxylate. Toluate + Oxygen + NADPH + H+ <=> cis-1,2-Dihydroxy-4-methylcyclohexa-3,5-diene-1-carboxylate + NADP+ (R05291, EC 1.14.12.-). Catalysed by benzoate/toluate 1,2-dioxygenase subunit alpha: benA; benzoate/toluate 1,2-dioxygenase subunit beta: benB; benzoate/toluate 1,2-dioxygenase reductase component: J5O04_00820.
  cis-1,2-Dihydroxy-4-methylcyclohexa-3,5-diene-1-carboxylate => 4-Methylcatechol. cis-1,2-Dihydroxy-4-methylcyclohexa-3,5-diene-1-carboxylate + NADP+ <=> 4-Methylcatechol + CO2 + NADPH + H+ (R05293, EC 1.3.1.67). Catalysed by dihydroxycyclohexadiene carboxylate dehydrogenase: J5O04_00825.

The pathway described above: Xylene degradation - Corynebacterium hindlerae
KEGG pathway chin00622
Class: Metabolism > Xenobiotics biodegradation and metabolism

Modules complete in this genome
  Benzoate degradation, benzoate => catechol / methylbenzoate => methylcatechol (M00551)
